Organism: Gossypium hirsutum
Source: MapMan bin assignment (PLAZA 5.0)

Genes assigned to this bin (6):
Gohir.1Z050134, Gohir.A06G056900, Gohir.A12G024800, Gohir.D01G102138, Gohir.D11G307000, Gohir.A05G396400

MapMan bin: Protein biosynthesis > organelle machinery > plastidial ribosome > small ribosomal subunit proteome > component psRPS8
Identifier: 17.7.2.2.8
Parent bin: Protein biosynthesis > organelle machinery > plastidial ribosome > small ribosomal subunit proteome
